A KEGG organism pathway
Organism: Nostocales cyanobacterium HT-58-2 (Prokaryotes > Bacteria > Cyanobacteriota > unclassified Nostocales)
The steps and any description are KEGG's general ones. This genome's genes are matched to them by orthology.

[Reactions]
  UDP-N-acetyl-alpha-D-glucosamine => UDP-N-acetyl-3-(1-carboxyvinyl)-D-glucosamine. Phosphoenolpyruvate + UDP-N-acetyl-alpha-D-glucosamine <=> UDP-N-acetyl-3-(1-carboxyvinyl)-D-glucosamine + Orthophosphate (R00660, EC 2.5.1.7). Catalysed by UDP-N-acetylglucosamine 1-carboxyvinyltransferase: BZZ01_07030.
  UDP-N-acetyl-3-(1-carboxyvinyl)-D-glucosamine => UDP-N-acetylmuramate. UDP-N-acetylmuramate + NAD+ <=> UDP-N-acetyl-3-(1-carboxyvinyl)-D-glucosamine + NADH + H+ (R03191, EC 1.3.1.98). Catalysed by UDP-N-acetylmuramate dehydrogenase: BZZ01_26175.
  UDP-N-acetylmuramate => UDP-N-acetylmuramoyl-L-alanine. ATP + UDP-N-acetylmuramate + L-Alanine <=> ADP + Orthophosphate + UDP-N-acetylmuramoyl-L-alanine (R03193, EC 6.3.2.8). Catalysed by UDP-N-acetylmuramate--alanine ligase: BZZ01_26180.
  UDP-N-acetylmuramoyl-L-alanine => UDP-N-acetylmuramoyl-L-alanyl-D-glutamate. ATP + UDP-N-acetylmuramoyl-L-alanine + D-Glutamate <=> ADP + Orthophosphate + UDP-N-acetylmuramoyl-L-alanyl-D-glutamate (R02783, EC 6.3.2.9). Catalysed by UDP-N-acetylmuramoylalanine--D-glutamate ligase: BZZ01_19505.
  UDP-N-acetylmuramoyl-L-alanyl-gamma-D-glutamyl-L-lysine + D-Alanyl-D-alanine => UDPMurNAc(oyl-L-Ala-D-gamma-Glu-L-Lys-D-Ala-D-Ala). ATP + UDP-N-acetylmuramoyl-L-alanyl-gamma-D-glutamyl-L-lysine + D-Alanyl-D-alanine <=> ADP + Orthophosphate + UDPMurNAc(oyl-L-Ala-D-gamma-Glu-L-Lys-D-Ala-D-Ala) (R04573, EC 6.3.2.10). Catalysed by UDP-N-acetylmuramoyl-tripeptide--D-alanyl-D-alanine ligase: BZZ01_16250.
  UDPMurNAc(oyl-L-Ala-D-gamma-Glu-L-Lys-D-Ala-D-Ala) + di-trans,poly-cis-Undecaprenyl phosphate => MurAc(oyl-L-Ala-D-gamma-Glu-L-Lys-D-Ala-D-Ala)-diphospho-undecaprenol. UDPMurNAc(oyl-L-Ala-D-gamma-Glu-L-Lys-D-Ala-D-Ala) + di-trans,poly-cis-Undecaprenyl phosphate <=> UMP + MurAc(oyl-L-Ala-D-gamma-Glu-L-Lys-D-Ala-D-Ala)-diphospho-undecaprenol (R05629, EC 2.7.8.13). Catalysed by phospho-N-acetylmuramoyl-pentapeptide-transferase: BZZ01_32595.
  MurAc(oyl-L-Ala-D-gamma-Glu-L-Lys-D-Ala-D-Ala)-diphospho-undecaprenol => Undecaprenyl-diphospho-N-acetylmuramoyl-(N-acetylglucosamine)-L-alanyl-gamma-D-glutamyl-L-lysyl-D-alanyl-D-alanine. MurAc(oyl-L-Ala-D-gamma-Glu-L-Lys-D-Ala-D-Ala)-diphospho-undecaprenol + UDP-N-acetyl-alpha-D-glucosamine <=> Undecaprenyl-diphospho-N-acetylmuramoyl-(N-acetylglucosamine)-L-alanyl-gamma-D-glutamyl-L-lysyl-D-alanyl-D-alanine + UDP (R05662, EC 2.4.1.227). Catalysed by UDP-N-acetylglucosamine--N-acetylmuramyl-(pentapeptide) pyrophosphoryl-undecaprenol N-acetylglucosamine transferase: BZZ01_16370.
  Undecaprenyl-diphospho-N-acetylmuramoyl-(N-acetylglucosamine)-L-alanyl-gamma-D-glutamyl-L-lysyl-D-alanyl-D-alanine => Undecaprenyl-diphospho-N-acetylmuramoyl-(N-acetylglucosamine)-L-alanyl-D-isoglutaminyl-L-lysyl-D-alanyl-D-alanine. ATP + Undecaprenyl-diphospho-N-acetylmuramoyl-(N-acetylglucosamine)-L-alanyl-gamma-D-glutamyl-L-lysyl-D-alanyl-D-alanine + Ammonia <=> ADP + Orthophosphate + Undecaprenyl-diphospho-N-acetylmuramoyl-(N-acetylglucosamine)-L-alanyl-D-isoglutaminyl-L-lysyl-D-alanyl-D-alanine (R05030, EC 6.3.5.13). Catalysed by lipid II isoglutaminyl synthase (glutamine-hydrolysing): BZZ01_15725; lipid II isoglutaminyl synthase (glutamine-hydrolysing): BZZ01_15735.
  UDP-N-acetylmuramoyl-L-alanyl-D-glutamate => UDP-N-acetylmuramoyl-L-alanyl-gamma-D-glutamyl-meso-2,6-diaminopimelate. ATP + UDP-N-acetylmuramoyl-L-alanyl-D-glutamate + meso-2,6-Diaminoheptanedioate <=> ADP + Orthophosphate + UDP-N-acetylmuramoyl-L-alanyl-gamma-D-glutamyl-meso-2,6-diaminopimelate (R02788, EC 6.3.2.13). Catalysed by UDP-N-acetylmuramoyl-L-alanyl-D-glutamate--2,6-diaminopimelate ligase: BZZ01_05425.
  UDP-N-acetylmuramoyl-L-alanyl-gamma-D-glutamyl-meso-2,6-diaminopimelate + D-Alanyl-D-alanine => UDP-N-acetylmuramoyl-L-alanyl-D-glutamyl-6-carboxy-L-lysyl-D-alanyl-D-alanine. ATP + UDP-N-acetylmuramoyl-L-alanyl-gamma-D-glutamyl-meso-2,6-diaminopimelate + D-Alanyl-D-alanine <=> ADP + Orthophosphate + UDP-N-acetylmuramoyl-L-alanyl-D-glutamyl-6-carboxy-L-lysyl-D-alanyl-D-alanine (R04617, EC 6.3.2.10). Catalysed by UDP-N-acetylmuramoyl-tripeptide--D-alanyl-D-alanine ligase: BZZ01_16250.
  UDP-N-acetylmuramoyl-L-alanyl-D-glutamyl-6-carboxy-L-lysyl-D-alanyl-D-alanine + di-trans,poly-cis-Undecaprenyl phosphate => Undecaprenyl-diphospho-N-acetylmuramoyl-L-alanyl-D-glutamyl-meso-2,6-diaminopimeloyl-D-alanyl-D-alanine. UDP-N-acetylmuramoyl-L-alanyl-D-glutamyl-6-carboxy-L-lysyl-D-alanyl-D-alanine + di-trans,poly-cis-Undecaprenyl phosphate <=> UMP + Undecaprenyl-diphospho-N-acetylmuramoyl-L-alanyl-D-glutamyl-meso-2,6-diaminopimeloyl-D-alanyl-D-alanine (R05630, EC 2.7.8.13). Catalysed by phospho-N-acetylmuramoyl-pentapeptide-transferase: BZZ01_32595.
  Undecaprenyl-diphospho-N-acetylmuramoyl-L-alanyl-D-glutamyl-meso-2,6-diaminopimeloyl-D-alanyl-D-alanine => Undecaprenyl-diphospho-N-acetylmuramoyl-(N-acetylglucosamine)-L-alanyl-D-glutamyl-meso-2,6-diaminopimeloyl-D-alanyl-D-alanine. Undecaprenyl-diphospho-N-acetylmuramoyl-L-alanyl-D-glutamyl-meso-2,6-diaminopimeloyl-D-alanyl-D-alanine + UDP-N-acetyl-alpha-D-glucosamine <=> Undecaprenyl-diphospho-N-acetylmuramoyl-(N-acetylglucosamine)-L-alanyl-D-glutamyl-meso-2,6-diaminopimeloyl-D-alanyl-D-alanine + UDP (R05032, EC 2.4.1.227). Catalysed by UDP-N-acetylglucosamine--N-acetylmuramyl-(pentapeptide) pyrophosphoryl-undecaprenol N-acetylglucosamine transferase: BZZ01_16370.
  UDP-N-acetyl-3-(1-carboxyvinyl)-D-glucosamine => UDP-N-acetylmuramate. UDP-N-acetylmuramate + NADP+ <=> UDP-N-acetyl-3-(1-carboxyvinyl)-D-glucosamine + NADPH + H+ (R03192, EC 1.3.1.98). Catalysed by UDP-N-acetylmuramate dehydrogenase: BZZ01_26175.
  D-Alanine <=> D-Alanyl-D-alanine. ATP + 2 D-Alanine <=> ADP + Orthophosphate + D-Alanyl-D-alanine (R01150, EC 6.3.2.4). Catalysed by D-alanine-D-alanine ligase: BZZ01_07685.
  trans,trans-Farnesyl diphosphate => di-trans,poly-cis-Undecaprenyl diphosphate. trans,trans-Farnesyl diphosphate + 8 Isopentenyl diphosphate <=> di-trans,poly-cis-Undecaprenyl diphosphate + 8 Diphosphate (R06447, EC 2.5.1.31). Catalysed by undecaprenyl diphosphate synthase: BZZ01_12670.
  di-trans,poly-cis-Undecaprenyl diphosphate => di-trans,poly-cis-Undecaprenyl phosphate. di-trans,poly-cis-Undecaprenyl diphosphate + H2O <=> di-trans,poly-cis-Undecaprenyl phosphate + Orthophosphate (R05627, EC 3.6.1.27). Catalysed by undecaprenyl-diphosphatase: BZZ01_09460, BZZ01_26525.

[Other genes on the map]
  BZZ01_03880: penicillin-binding protein [K05366; EC 2.4.99.28, 3.4.16.4]
  BZZ01_18585: penicillin-binding protein [K05366; EC 2.4.99.28, 3.4.16.4]
  BZZ01_08630: penicillin-binding protein 1C [K05367; EC 2.4.99.28]
  BZZ01_28390: cell division protein FtsW [K03588; EC 2.4.99.28]
  BZZ01_21070: rod shape-determining protein RodA [K05837; EC 2.4.99.28]
  BZZ01_16890: penicillin-binding protein 2 [K05515; EC 3.4.16.4]
  BZZ01_16895: penicillin-binding protein 2 [K05515; EC 3.4.16.4]
  BZZ01_15370: cell division protein FtsI [K03587; EC 3.4.16.4]
  BZZ01_12765: D-alanyl-D-alanine carboxypeptidase/D-alanyl-D-alanine-endopeptidase [K07259; EC 3.4.16.4, 3.4.21.-]
  BZZ01_16905: D-alanyl-D-alanine carboxypeptidase [K07260; EC 3.4.17.14]

This pathway is Peptidoglycan biosynthesis - Nostocales cyanobacterium HT-58-2.
KEGG pathway ncn00550
Class: Metabolism > Glycan biosynthesis and metabolism
